A KEGG organism pathway
Organism: Cajanus cajan (pigeon pea) (Eukaryotes > Plants > Eudicots > Pea family)
The steps and any description are KEGG's general ones. This genome's genes are matched to them by orthology.

## Reaction sequence 1
1) D-Ribulose 1,5-bisphosphate => 2-Phosphoglycolate + 3-Phospho-D-glycerate. D-Ribulose 1,5-bisphosphate + Oxygen <=> 3-Phospho-D-glycerate + 2-Phosphoglycolate (R03140, EC 4.1.1.39). Catalysed by ribulose-bisphosphate carboxylase large chain: rbcL (29293612); ribulose-bisphosphate carboxylase small chain: 109804839, 109808049, 109809089.
2) 2-Phosphoglycolate => Glycolate. 2-Phosphoglycolate + H2O <=> Glycolate + Orthophosphate (R01334, EC 3.1.3.18). Catalysed by phosphoglycolate phosphatase: 109803045, PGLP2 (109803617).
3) Glycolate + Oxygen <=> Glyoxylate + Hydrogen peroxide (R00475, EC 1.1.3.15). Catalysed by (S)-2-hydroxy-acid oxidase: 109789736, 109805567, 109819267.
4) Hydrogen peroxide => Oxygen. 2 Hydrogen peroxide <=> Oxygen + 2 H2O (R00009, EC 1.11.1.6). Catalysed by catalase: 109800137, 109814601.
5) From the product of step 3: Glyoxylate + L-Glutamate => 2-Oxoglutarate + Glycine. Glycine + 2-Oxoglutarate <=> Glyoxylate + L-Glutamate (R00372, EC 2.6.1.4, 2.6.1.44). Catalysed by alanine-glyoxylate transaminase / (R)-3-amino-2-methylpropionate-pyruvate transaminase: 109813650, 109816349, 109816350; alanine-glyoxylate transaminase / serine-glyoxylate transaminase / serine-pyruvate transaminase: AGT (109804881); glutamate--glyoxylate aminotransferase: AOAT2 (109800924).
  Alternative to step 5: Glyoxylate => Glycine. L-Alanine + Glyoxylate <=> Pyruvate + Glycine (R00369, EC 2.6.1.44). Catalysed by alanine-glyoxylate transaminase / (R)-3-amino-2-methylpropionate-pyruvate transaminase: 109813650, 109816349, 109816350; alanine-glyoxylate transaminase / serine-glyoxylate transaminase / serine-pyruvate transaminase: AGT; glutamate--glyoxylate aminotransferase: AOAT2.
6) Glycine => L-Serine. 5,10-Methylenetetrahydrofolate + Glycine + H2O <=> Tetrahydrofolate + L-Serine (R00945, EC 2.1.2.1). Catalysed by glycine hydroxymethyltransferase: 109797011, SHM3 (109803507), 109803560, 109807918, 109808109, SHM1 (109818644), 109819146.
7) L-Serine + Glyoxylate <=> Hydroxypyruvate + Glycine (R00588, EC 2.6.1.45). Catalysed by alanine-glyoxylate transaminase / serine-glyoxylate transaminase / serine-pyruvate transaminase: AGT.
8) Hydroxypyruvate => D-Glycerate. D-Glycerate + NAD+ <=> Hydroxypyruvate + NADH + H+ (R01388, EC 1.1.1.29, 1.1.1.81). Catalysed by glycerate dehydrogenase: HPR (109796697); glyoxylate/hydroxypyruvate reductase: 109796136, 109798262, 109808564. Alternatively: D-Glycerate + NADP+ <=> Hydroxypyruvate + NADPH + H+ (R01392, EC 1.1.1.79, 1.1.1.81). Catalysed by glyoxylate/hydroxypyruvate reductase: 109796136, 109798262, 109808564; glyoxylate/succinic semialdehyde reductase: GLYR2 (109805841), 109808326.
9) D-Glycerate => 3-Phospho-D-glycerate. ATP + D-Glycerate <=> ADP + 3-Phospho-D-glycerate (R01514, EC 2.7.1.31). Catalysed by D-glycerate 3-kinase: 109805485.
10) From the product of step 7: Glycine => Ammonia. Glycine + Tetrahydrofolate + NAD+ <=> 5,10-Methylenetetrahydrofolate + Ammonia + CO2 + NADH + H+ (R01221, EC 1.4.1.27). Catalysed by glycine cleavage system P protein (glycine dehydrogenase): 109796115, 109811124; dihydrolipoyl dehydrogenase: 109793046, LPD1 (109808086), 109811008; glycine cleavage system T protein (aminomethyltransferase): 109804187, 109808775; glycine cleavage system H protein: 109800868, 109805426, 109807757.

## Reaction sequence 2
1) Acetyl-CoA + Oxaloacetate <=> Citrate. Citrate + CoA <=> Acetyl-CoA + H2O + Oxaloacetate (R00351, EC 2.3.3.1). Catalysed by citrate synthase: 109788936, ATCS (109806129), 109814674.
2) Citrate <=> cis-Aconitate. Citrate <=> cis-Aconitate + H2O (R01325, EC 4.2.1.3). Catalysed by aconitate hydratase: ACO1 (109800138), 109814233, 109817391.
3) cis-Aconitate <=> Isocitrate. Isocitrate <=> cis-Aconitate + H2O (R01900, EC 4.2.1.3). Catalysed by aconitate hydratase: ACO1, 109814233, 109817391.
4) Isocitrate => Glyoxylate. Isocitrate <=> Succinate + Glyoxylate (R00479, EC 4.1.3.1). Catalysed by isocitrate/methylisocitrate lyase: ICL (109790422).
5) Acetyl-CoA + Glyoxylate <=> (S)-Malate. (S)-Malate + CoA <=> Acetyl-CoA + H2O + Glyoxylate (R00472, EC 2.3.3.9). Catalysed by malate synthase: 109800058, MLS (109800100).
6) (S)-Malate <=> Oxaloacetate. (S)-Malate + NAD+ <=> Oxaloacetate + NADH + H+ (R00342, EC 1.1.1.37). Catalysed by malate dehydrogenase: 109788860, 109805010; malate dehydrogenase: 109801047, MMDH1 (109805832), MDH (109809274), 109809827.

## Further reactions
  Acetyl-CoA => Acetoacetyl-CoA. 2 Acetyl-CoA <=> CoA + Acetoacetyl-CoA (R00238, EC 2.3.1.9). Catalysed by acetyl-CoA C-acetyltransferase: 109811393, 109814357.
  Formate <=> CO2. Formate + NAD+ <=> H+ + CO2 + NADH (R00519, EC 1.17.1.9). Catalysed by formate dehydrogenase: 109788822, 109788826.
  Oxalate => Oxalyl-CoA. ATP + Oxalate + CoA <=> AMP + Diphosphate + Oxalyl-CoA (R01558, EC 6.2.1.8). Catalysed by oxalate---CoA ligase: 109806841, 109818100.
  Glycolate <=> Glyoxylate. Glycolate + NADP+ <=> Glyoxylate + NADPH + H+ (R00465, EC 1.1.1.79). Catalysed by glyoxylate/hydroxypyruvate reductase: 109796136, 109798262, 109808564; glyoxylate/succinic semialdehyde reductase: GLYR2, 109808326.
  Glycolate <=> Glyoxylate. Glycolate + NAD+ <=> Glyoxylate + NADH + H+ (R00717, EC 1.1.1.29). Catalysed by glycerate dehydrogenase: HPR.
  L-Glutamate => L-Glutamine. ATP + L-Glutamate + Ammonia <=> ADP + Orthophosphate + L-Glutamine (R00253, EC 6.3.1.2). Catalysed by glutamine synthetase: 109790483, 109809496, GS2 (109814857), 109818547, 109818548.
  L-Glutamine + 2-Oxoglutarate => L-Glutamate. 2 L-Glutamate + 2 Oxidized ferredoxin <=> L-Glutamine + 2-Oxoglutarate + 2 Reduced ferredoxin + 2 H+ (R00021, EC 1.4.7.1). Catalysed by glutamate synthase (ferredoxin): 109815625.
  Acetate => Acetyl-CoA. ATP + Acetate + CoA <=> AMP + Diphosphate + Acetyl-CoA (R00235, EC 6.2.1.1). Catalysed by acetyl-CoA synthetase: ACS (109791507); acetate/butyrate---CoA ligase: 109811435.
  N-Formylderivatives => Formate. Formamide + H2O <=> Formate + Ammonia (R00524, EC 3.5.1.49). Catalysed by formamidase: 109809651.
  N-Formylderivatives => Formate. 10-Formyltetrahydrofolate + H2O <=> Formate + Tetrahydrofolate (R00944, EC 3.5.1.10). Catalysed by formyltetrahydrofolate deformylase: 109799804, 109808605.

## Compounds on the reference map, across all species
Oxygen; CO2; Ammonia; Pyruvate; Acetyl-CoA; L-Glutamate; 2-Oxoglutarate; Hydrogen peroxide; Acetate; Oxaloacetate; Glycine; Succinate; Glyoxylate; Formate; L-Glutamine; L-Serine; Succinyl-CoA; Propanoyl-CoA; Glycerone phosphate; Butanoyl-CoA; (S)-Malate; Citrate; Glycolate; Hydroxypyruvate; 3-Phospho-D-glycerate; Oxalate; D-Glycerate; Glycolaldehyde; Isocitrate; Oxalyl-CoA; Acetoacetyl-CoA; cis-Aconitate; meso-Tartaric acid; 2-Phospho-D-glycerate; (S)-Methylmalonyl-CoA; Formyl-CoA; Crotonoyl-CoA; Pentanoyl-CoA; (R,R)-Tartaric acid; Dihydroxyfumarate; 2-Phosphoglycolate; 4-Hydroxy-2-oxoglutarate; 2-Hydroxy-3-oxopropanoate; D-Ribulose 1,5-bisphosphate; (R)-Methylmalonyl-CoA; Ethylene glycol; Mesaconate; 3-Ethylmalate; 3-Oxalomalate; 3-Propylmalate; Formyl phosphate; 2-Hydroxy-3-oxoadipate; 2-Hydroxy-3-oxosuccinate; trans-2,3-Epoxysuccinate; (R)-3-Hydroxybutanoyl-CoA; L-threo-3-Methylaspartate; L-Malyl-CoA; L-erythro-3-Methylmalyl-CoA; 2-Methylfumaryl-CoA; N-Formylderivatives; (2S)-Ethylmalonyl-CoA; (2S)-Methylsuccinyl-CoA; (2R)-Ethylmalonyl-CoA; D-Ribulose 1-phosphate

Name of this pathway: Glyoxylate and dicarboxylate metabolism - Cajanus cajan (pigeon pea)
KEGG pathway ccaj00630
Class: Metabolism > Carbohydrate metabolism

## Modules complete in this genome
  Glyoxylate cycle (M00012)
  Glycine cleavage system (M00621)
  Photorespiration (M00532)

## Related pathways
  Glycolysis / Gluconeogenesis; Citrate cycle (TCA cycle); Pentose phosphate pathway; Ascorbate and aldarate metabolism; Fatty acid degradation; Purine metabolism; Alanine, aspartate and glutamate metabolism; Glycine, serine and threonine metabolism; Pyruvate metabolism; Carbon fixation by Calvin cycle; Vitamin B6 metabolism; Nitrogen metabolism
